Chromatin organisation > nucleosome remodeling > CHD chromatin remodeling activities
Solanum lycopersicum, MapMan bin assignment (MapMan store resource 539)

Identifier: 12.4.7
Parent bin: Chromatin organisation > nucleosome remodeling
Child terms with annotated genes: Chromatin organisation > nucleosome remodeling > CHD chromatin remodeling activities > CHD1-type chromatin remodeling factor (CHR5) (1); Chromatin organisation > nucleosome remodeling > CHD chromatin remodeling activities > CHD3-type chromatin remodeling factor (PKL/PKR) (3)

Chromatin organisation > nucleosome remodeling > CHD chromatin remodeling activities > CHD1-type chromatin remodeling factor (CHR5) (1):
LOC101252967

Chromatin organisation > nucleosome remodeling > CHD chromatin remodeling activities > CHD3-type chromatin remodeling factor (PKL/PKR) (3):
LOC101248171, LOC101263831, LOC101268002
